A KEGG organism pathway
Organism: Acinetobacter suaedae (Prokaryotes > Bacteria > other Gammaproteobacteria > Acinetobacter)
Projected from a reference pathway through KEGG orthologs, so not all of it need apply to this organism.
Only part of this genome's gene assignments is listed here.

Genes
- rplA (F2A31_14235): large subunit ribosomal protein L1 [K02863]
- F2A31_14230: 50S ribosomal protein L10 [K02864]
- rplK (F2A31_14240): large subunit ribosomal protein L11 [K02867]
- rplN (F2A31_01985): large subunit ribosomal protein L14 [K02874]
- rplO (F2A31_02030): large subunit ribosomal protein L15 [K02876]
- rplP (F2A31_01970): large subunit ribosomal protein L16 [K02878]
- rplQ (F2A31_02065): large subunit ribosomal protein L17 [K02879]
- rplB (F2A31_01950): large subunit ribosomal protein L2 [K02886]
- rplT (F2A31_12620): large subunit ribosomal protein L20 [K02887]
- rplU (F2A31_03875): large subunit ribosomal protein L21 [K02888]
- F2A31_01945: 50S ribosomal protein L23 [K02892]
- rplX (F2A31_01990): large subunit ribosomal protein L24 [K02895]
- rplY (F2A31_11580): large subunit ribosomal protein L25 [K02897]
- rpmB (F2A31_13325): large subunit ribosomal protein L28 [K02902]
- rpmC (F2A31_01975): large subunit ribosomal protein L29 [K02904]
- rplC (F2A31_01935): large subunit ribosomal protein L3 [K02906]
- rpmD (F2A31_02025): large subunit ribosomal protein L30 [K02907]
- rpmF (F2A31_11650): large subunit ribosomal protein L32 [K02911]
- rpmG (F2A31_13330): large subunit ribosomal protein L33 [K02913]
- F2A31_15750: 50S ribosomal protein L34 [K02914]
- rpmI (F2A31_12625): large subunit ribosomal protein L35 [K02916]
- rpmJ (F2A31_02040): large subunit ribosomal protein L36 [K02919]
- rplE (F2A31_01995): large subunit ribosomal protein L5 [K02931]
- rplL (F2A31_14225): large subunit ribosomal protein L7/L12 [K02935]
- rplI (F2A31_09640): large subunit ribosomal protein L9 [K02939]
- rpsK (F2A31_02050): small subunit ribosomal protein S11 [K02948]
- rpsL (F2A31_11445): small subunit ribosomal protein S12 [K02950]
- rpsM (F2A31_02045): small subunit ribosomal protein S13 [K02952]
- rpsN (F2A31_02000): small subunit ribosomal protein S14 [K02954]
- rpsO (F2A31_13840): small subunit ribosomal protein S15 [K02956]
- rpsP (F2A31_01500): small subunit ribosomal protein S16 [K02959]
- rpsQ (F2A31_01980): small subunit ribosomal protein S17 [K02961]
- rpsR (F2A31_09635): small subunit ribosomal protein S18 [K02963]
- rpsS (F2A31_01955): small subunit ribosomal protein S19 [K02965]
- rpsB (F2A31_09905): small subunit ribosomal protein S2 [K02967]
- rpsT (F2A31_06645): small subunit ribosomal protein S20 [K02968]
- rpsU (F2A31_05410): small subunit ribosomal protein S21 [K02970]
- rpsC (F2A31_01965): small subunit ribosomal protein S3 [K02982]
- rpsD (F2A31_02055): small subunit ribosomal protein S4 [K02986]
- rpsF (F2A31_09630): small subunit ribosomal protein S6 [K02990]
- rpsG (F2A31_11440): small subunit ribosomal protein S7 [K02992]
- rpsH (F2A31_02005): small subunit ribosomal protein S8 [K02994]
- rpsI (F2A31_02600): small subunit ribosomal protein S9 [K02996]

This pathway is Ribosome - Acinetobacter suaedae.
KEGG pathway asue03010
Class: Genetic Information Processing > Translation
